L-phenylalanine biosynthesis in Thermosinus carboxydivorans Nor1

Class: Amino-acid biosynthesis. Proteins placed by automatic annotation (unreviewed entries).

Sub-pathway: phenylpyruvate from prephenate
Step 1 of 1: prephenate dehydratase (EC 4.2.1.51). Genes: pheA (TcarDRAFT_0635, A1HS62)
  prephenate + H(+) = 3-phenylpyruvate + CO2 + H2O [RHEA:21648]
